# Cell wall organisation > lignin > monolignol biosynthesis > Cyt-P450 hydroxylase scaffold protein (MSBP)

Organism: Utricularia gibba
Source: MapMan bin assignment (PLAZA 5.0)

Genes assigned to this bin (7):
unitig_0.g1057 unitig_26.g10200 unitig_46.g18782 unitig_578.g16603 unitig_749.g13762 unitig_85.g27162 unitig_899.g15654

Identifier: 21.6.1.9
Parent bin: Cell wall organisation > lignin > monolignol biosynthesis
